KDO(2)-lipid A biosynthesis in Pseudomonas karstica

Class: Glycolipid biosynthesis. Proteins placed by automatic annotation (unreviewed entries).

Sub-pathway: KDO(2)-lipid A from CMP-3-deoxy-D-manno-octulosonate and lipid IV(A)
Step 3 of 4: Kdo2-lipid IVA acyltransferase (EC 2.3.1.241). Genes: lpxL (GIR22_10220, A0A7X2RSM9)
  an alpha-Kdo-(2->4)-alpha-Kdo-(2->6)-lipid IVA + a fatty acyl-[ACP] = an alpha-Kdo-(2->4)-alpha-Kdo-(2->6)-(acyl)-lipid IVA + holo-[ACP] [RHEA:69396]

Not placed at a step:
Other members. Genes: acpP (GIR22_22120, A0A7X2RVZ3)
